# PYGO1
Organism: Homo sapiens
Evidence: text mining, prediction, high-throughput screens or automatic expansion of pathway diagrams; not curated as such by hand
Identifier: Q9Y3Y4
Protein name: Pygopus homolog 1

Text-mined or predicted regulation:
1. Transcription factors without a cited paper, each regulates transcription of PYGO1: CEBPA, CTCF, GATA3 [PAZAR, DoRothEA confidence D]